Target: Trim69
Organism: Mus musculus (translated from human by orthology)
Evidence: text mining, prediction, high-throughput screens or automatic expansion of pathway diagrams; not curated as such by hand
Identifier: Q80X56
Protein name: E3 ubiquitin-protein ligase TRIM69

Text-mined or predicted regulation:
1. Transcription factors without a cited paper, each regulates transcription of Trim69: Batf, Bcl11a, Bcl3, Ebf1, Ep300, Irf4, Mef2a, Nfkb1, Pax5, Srf, Tcf12 [ENCODE-distal]; Cebpa, Ctcf, Gata2, Znf263 [PAZAR, DoRothEA confidence D]; Crem [ARACNe-GTEx, ReMap, DoRothEA confidence C]; E2f1 [RegNetwork, TRED, DoRothEA confidence D]; Fos [HOCOMOCO, PAZAR, DoRothEA confidence C]; Rfx5 [ENCODE-proximal, ReMap, DoRothEA confidence D]; Sp1 [ENCODE-distal, RegNetwork, TRED, DoRothEA confidence D]; Spi1 [ENCODE-distal, PAZAR, DoRothEA confidence D]; Stat1 [ARACNe-GTEx, ENCODE-proximal, HOCOMOCO, PAZAR, DoRothEA confidence B]; Zfp644, Znf318 [ReMap, DoRothEA confidence D]